Calvin cycle in Ancylobacter pratisalsi

Class: Carbohydrate biosynthesis. Proteins placed by automatic annotation (unreviewed entries).

Member: fructose-bisphosphate aldolase (EC 4.1.2.13). Genes: G3A50_07770 (A0A6P1YJZ0)
  beta-D-fructose 1,6-bisphosphate = D-glyceraldehyde 3-phosphate + dihydroxyacetone phosphate [RHEA:14729]
